Organism: Phainopepla nitens. Proteins placed by automatic annotation (unreviewed entries).

Other members. Genes: Nsmce2 (PHANIT_R13969, A0A7L1U306), Pias2 (PHANIT_R09958, A0A7L1UDA4), Pias1 (PHANIT_R05533, A0A7L1UFV1)

Pathway: protein sumoylation (protein modification) in Phainopepla nitens.
